PpGpp biosynthesis in Arthrobacter livingstonensis

Class: Purine metabolism. Proteins placed by automatic annotation (unreviewed entries).

Sub-pathway: ppGpp from GTP
Step 1 of 2: GTP diphosphokinase (EC 2.7.6.5). Genes: CVV68_10090 (A0A2V5L9S3)
  GTP + ATP = guanosine 3'-diphosphate 5'-triphosphate + AMP [RHEA:22088]
